Tryptophan metabolism - Calycomorphotria hydatis
KEGG pathway chya00380
Organism: Calycomorphotria hydatis (Prokaryotes > Bacteria > Planctomycetota > Calycomorphotria)
The steps and any description are KEGG's general ones. This genome's genes are matched to them by orthology.
Class: Metabolism > Amino acid metabolism

Reactions:
3-Hydroxyanthranilate => Cinnavalininate. 2 3-Hydroxyanthranilate + 4 Oxygen <=> Cinnavalininate + 2 Superoxide + 2 Hydrogen peroxide + 2 H+ (R02670, EC 1.11.1.21). Catalysed by catalase-peroxidase: katG (V22_30420).
Indole-3-acetaldehyde => Indole-3-acetate. Indole-3-acetaldehyde + NAD+ + H2O <=> Indole-3-acetate + NADH + H+ (R02678, EC 1.2.1.3). Catalysed by aldehyde dehydrogenase (NAD+): betB_1 (V22_04810), aldB (V22_24830).
2-Oxoadipate => Glutaryl-CoA. 2-Oxoadipate + CoA + NAD+ <=> Glutaryl-CoA + CO2 + NADH + H+ (R01933, EC 1.2.1.-). Catalysed by dihydrolipoyl dehydrogenase: lpdA (V22_15610), lpd3 (V22_38220); 2-oxoglutarate dehydrogenase E2 component (dihydrolipoamide succinyltransferase): sucB (V22_10300).
Crotonoyl-CoA => (S)-3-Hydroxybutanoyl-CoA. (S)-3-Hydroxybutanoyl-CoA <=> Crotonoyl-CoA + H2O (R03026, EC 4.2.1.17). Catalysed by 3-hydroxyacyl-CoA dehydrogenase / enoyl-CoA hydratase / 3-hydroxybutyryl-CoA epimerase: fadJ (V22_22430).
(S)-3-Hydroxybutanoyl-CoA => Acetoacetyl-CoA. (S)-3-Hydroxybutanoyl-CoA + NAD+ <=> Acetoacetyl-CoA + NADH + H+ (R01975, EC 1.1.1.35). Catalysed by 3-hydroxyacyl-CoA dehydrogenase / enoyl-CoA hydratase / 3-hydroxybutyryl-CoA epimerase: fadJ.
Acetoacetyl-CoA => Acetyl-CoA. 2 Acetyl-CoA <=> CoA + Acetoacetyl-CoA (R00238, EC 2.3.1.16, 2.3.1.9). Catalysed by acetyl-CoA C-acetyltransferase: fadI (V22_22440).
5-Hydroxyindoleacetaldehyde => 5-Hydroxyindoleacetate. 5-Hydroxyindoleacetaldehyde + NAD+ + H2O <=> 5-Hydroxyindoleacetate + H+ + NADH (R04903, EC 1.2.1.3). Catalysed by aldehyde dehydrogenase (NAD+): betB_1, aldB.
